730.26 (emmamglass/ProbioticsAndWomensHealth): Tryptophan metabolism
Organism: Pseudactinobacillus ducreyi
4 reactions and 6 genes.
The model file names no subsystems; reactions are grouped by the subsystem or pathway that their identifiers have in BiGG, VMH, KEGG or MetaCyc, so a group may be only a fragment of its pathway.
Identifiers like lagg:B0E33_10030 are KEGG genes, often of other species, which seem to stand in for this genome's matching genes.

reaction | equation | compartment | EC | gene rule | PMID
rxn38702_c: Indole Acetamide Hydrolase | Indole-3-acetamide + H2O → Indoleacetate + NH3 | cytosol | 3.5.1.4 | lagg:B0E33_10030 or vei:Veis_0353 | -
rxn02743_c: 2-Aminomuconate Aminohydrolase | o-Aminomuconate + H2O → 4-Oxalocrotonate + NH3 | cytosol | 3.5.99.5 | pagr:E2H98_06040 or foh:FORMA_06680 | -
rxn33618_c: 2-Oxoadipate Dehydrogenase Complex | NAD + CoA + 2-Oxoadipate ⇌ Glutaryl-CoA + NADH + CO2 | cytosol | 1.2.4.2, 1.8.1.4, 2.3.1.61 | hdu:HD_1336 | -
rxn11962_c: Hydorogen-peroxide:hydrogen-peroxide oxidoreductase | 2 3-Hydroxyanthranilate + 4 O2 → 2 O2- + Cinnavalininate + 2 H2O2 + 2 H+ | cytosol | 1.11.1.21, 1.11.1.6 | rsa:RSal33209_0845 | -

Genes: lagg:B0E33_10030, vei:Veis_0353, pagr:E2H98_06040, foh:FORMA_06680, hdu:HD_1336, rsa:RSal33209_0845